Organism: Dolosigranulum pigrum KPL3911, genome GCF_017655965.1 (Bacilli); 11 of 18 orthologous groups of one pathway present.

- GlpA, Glycerol-3-phosphate dehydrogenase (COG0578; EC 1.1.5.3): FE337_RS02765 (WP_208957993.1, 606 aa)
- GpsA, Glycerol-3-phosphate dehydrogenase (COG0240; EC 1.1.1.94): FE337_RS03465 (WP_111974459.1, 332 aa)
- DAK1, Dihydroxyacetone kinase (COG2376; EC 2.7.1.29;EC 2.7.1.121): FE337_RS02770 (WP_112787558.1, 327 aa), FE337_RS02775 (WP_112789939.1, 193 aa)
- GldA, Glycerol dehydrogenase (COG0371; EC 1.1.1.6): FE337_RS06520 (WP_142970518.1, 377 aa)
- PksG, 3-hydroxy-3-methylglutaryl CoA synthase (COG3425; EC 2.3.3.10): FE337_RS07455 (WP_208966329.1, 389 aa), FE337_RS08100 (WP_111973884.1, 512 aa)
- HMG1, Hydroxymethylglutaryl-CoA reductase (COG1257; EC 1.1.1.34): FE337_RS07445 (WP_208966328.1, 431 aa)
- ERG12, Mevalonate kinase (COG1577; EC 2.7.1.36): FE337_RS07205 (WP_208953225.1, 321 aa), FE337_RS07215 (WP_208966887.1, 368 aa)
- MVD1, Mevalonate pyrophosphate decarboxylase (COG3407; EC 4.1.1.33): FE337_RS07210 (WP_208966886.1, 336 aa)
- Idi, Isopentenyldiphosphate isomerase (COG1443; EC 5.3.3.2): FE337_RS00220 (WP_112767715.1, 175 aa)
- LldD, Isopentenyl-diphosphate delta-isomerase (COG1304; EC 5.3.3.2): FE337_RS00130 (WP_004635337.1, 368 aa), FE337_RS07220 (WP_208966888.1, 350 aa)
- IspA, Geranylgeranyl pyrophosphate synthase (COG0142; EC 2.5.1.10): FE337_RS05205 (WP_112790186.1, 296 aa)
Not found in this genome: ERG8 (COG3890), Dxr (COG0743), IspD (COG1211), IspE (COG1947), IspF (COG0245), IspG (COG0821), IspH (COG0761)

Pathway or system: Isoprenoid biosynthesis.
